Cyanoamino acid metabolism - Paracoccus alcaliphilus
KEGG pathway palp00460
Organism: Paracoccus alcaliphilus (Prokaryotes > Bacteria > Alphaproteobacteria > Paracoccus)
Projected from a reference pathway through KEGG orthologs, so not all of it need apply to this organism.
Class: Metabolism > Metabolism of other amino acids

[Reactions]
L-Asparagine => L-Aspartate. L-Asparagine + H2O <=> L-Aspartate + Ammonia (R00485, EC 3.5.1.1). Catalysed by L-asparaginase: JHW40_04850.
3-Cyano-L-alanine => gamma-Glutamyl-beta-cyanoalanine. 3-Cyano-L-alanine + L-Glutamate <=> gamma-Glutamyl-beta-cyanoalanine + H2O (R03970, EC 2.3.2.2). Catalysed by gamma-glutamyltranspeptidase / glutathione hydrolase: ggt (JHW40_10200), ggt (JHW40_22955).
3-Aminopropiononitrile => gamma-Glutamyl-beta-aminopropiononitrile. 3-Aminopropiononitrile + L-Glutamate <=> gamma-Glutamyl-beta-aminopropiononitrile + H2O (R03971, EC 2.3.2.2). Catalysed by gamma-glutamyltranspeptidase / glutathione hydrolase: ggt.
Dhurrin => (S)-4-Hydroxymandelonitrile. Dhurrin + H2O <=> (S)-4-Hydroxymandelonitrile + beta-D-Glucose (R10035, EC 3.2.1.21). Catalysed by beta-glucosidase: JHW40_19520.
Glycine <=> L-Serine. 5,10-Methylenetetrahydrofolate + Glycine + H2O <=> Tetrahydrofolate + L-Serine (R00945, EC 2.1.2.1). Catalysed by glycine hydroxymethyltransferase: JHW40_00770, JHW40_16630.
Prunasin => Mandelonitrile. Prunasin + H2O <=> Mandelonitrile + D-Glucose (R02558, EC 3.2.1.21). Catalysed by beta-glucosidase: JHW40_19520.
Amygdalin => Prunasin. Prunasin + D-Glucose <=> Amygdalin + H2O (R02985, EC 3.2.1.21). Catalysed by beta-glucosidase: JHW40_19520.
Lotaustralin => (2R)-2-Hydroxy-2-methylbutanenitrile. Lotaustralin + H2O <=> (2R)-2-Hydroxy-2-methylbutanenitrile + beta-D-Glucose (R10039, EC 3.2.1.21). Catalysed by beta-glucosidase: JHW40_19520.
Linamarin => Acetone cyanohydrin. Linamarin + H2O <=> Acetone cyanohydrin + beta-D-Glucose (R10040, EC 3.2.1.21). Catalysed by beta-glucosidase: JHW40_19520.
